A KEGG organism pathway
Organism: Allostella sp. ATCC 35155 (Prokaryotes > Bacteria > Alphaproteobacteria > Allostella)
Projected from a reference pathway through KEGG orthologs, so not all of it need apply to this organism.

Reaction sequence 1:
1. UDP-glucose => UDP-glucuronate. UDP-glucose + H2O + 2 NAD+ <=> UDP-glucuronate + 2 NADH + 2 H+ (R00286, EC 1.1.1.22). Catalysed by UDPglucose 6-dehydrogenase: STAQ_25770.
2. UDP-glucuronate <=> UDP-D-galacturonate (R01385, EC 5.1.3.6). Catalysed by UDP-glucuronate 4-epimerase: STAQ_38160, galE (STAQ_15900).

Further reactions:
- L-Gulonate <=> L-Gulono-1,4-lactone. L-Gulono-1,4-lactone + H2O <=> L-Gulonate (R02933, EC 3.1.1.17). Catalysed by gluconolactonase: STAQ_45580, STAQ_01490, STAQ_20520, STAQ_21740, STAQ_28380.
- D-Glucuronolactone <=> D-Glucarate. D-Glucuronolactone + NAD+ + 2 H2O <=> D-Glucarate + NADH + H+ (R02957, EC 1.2.1.3). Catalysed by aldehyde dehydrogenase (NAD+): STAQ_15200, STAQ_21880.
- 2,5-Dioxopentanoate <=> 2-Oxoglutarate. 2,5-Dioxopentanoate + NADP+ + H2O <=> 2-Oxoglutarate + NADPH + H+ (R00264, EC 1.2.1.3). Catalysed by aldehyde dehydrogenase (NAD+): STAQ_15200, STAQ_21880.
- 5-Dehydro-4-deoxy-D-glucarate <=> 2-Hydroxy-3-oxopropanoate + Pyruvate. 5-Dehydro-4-deoxy-D-glucarate <=> Pyruvate + 2-Hydroxy-3-oxopropanoate (R02754, EC 4.1.2.20). Catalysed by 2-dehydro-3-deoxyglucarate aldolase: STAQ_17310.
- 2-Hydroxy-3-oxopropanoate + Pyruvate <=> 2-Dehydro-3-deoxy-D-glucarate (R03277, EC 4.1.2.20). Catalysed by 2-dehydro-3-deoxyglucarate aldolase: STAQ_17310.
- D-Galacturonate => D-Galactaro-1,5-lactone. D-Galacturonate + NAD+ <=> D-Galactaro-1,5-lactone + NADH + H+ (R10841, EC 1.1.1.203). Catalysed by uronate dehydrogenase: STAQ_01200.
- D-Galactaro-1,4-lactone <=> 5-Dehydro-4-deoxy-D-glucarate (R10847, EC 5.5.1.27). Catalysed by D-galactarolactone cycloisomerase: gci (STAQ_17870), STAQ_29340.

The pathway described above: Ascorbate and aldarate metabolism - Allostella sp. ATCC 35155
KEGG pathway stel00053
Class: Metabolism > Carbohydrate metabolism

Modules complete in this genome:
- UDP-GlcA/GalA biosynthesis, UDP-Glc => UDP-GlcA => UDP-GalA (M00999)
